Psychrobacter_glaciei_A18_bc62_testmultiplegenomes (TheMEMOLab/SalmonMicrobialGenomeAtlas_SMGA): Butanoate metabolism
Organism: Psychrobacter glaciei
8 reactions and 17 genes.

1. acyl-CoA dehydrogenase (butanoyl-CoA), EC 1.3.3.6, 1.3.8.1, 1.3.8.7
   Butanoyl-CoA + FAD <-> crotonoyl-CoA(4-) + FADH2  (cytosol)
   Genes: (Psychrobacter_glaciei_A18_bc62__testmultiplegenomes.RAST.CDS.1549 or Psychrobacter_glaciei_A18_bc62__testmultiplegenomes.RAST.CDS.1496 or Psychrobacter_glaciei_A18_bc62__testmultiplegenomes.RAST.CDS.748 or Psychrobacter_glaciei_A18_bc62__testmultiplegenomes.RAST.CDS.2690 or Psychrobacter_glaciei_A18_bc62__testmultiplegenomes.RAST.CDS.151 or Psychrobacter_glaciei_A18_bc62__testmultiplegenomes.RAST.CDS.2530 or Psychrobacter_glaciei_A18_bc62__testmultiplegenomes.RAST.CDS.1350) or Psychrobacter_glaciei_A18_bc62__testmultiplegenomes.RAST.CDS.991

2. (R)-3-Hydroxybutanoate:NAD+ oxidoreductase, EC 1.1.1.30
   (R)-3-hydroxybutyrate + NAD+ <-> Acetoacetate + H+ + NADH  (cytosol)
   Genes: Psychrobacter_glaciei_A18_bc62__testmultiplegenomes.RAST.CDS.654

3. glutaryl-CoA dehydrogenase
   FAD + glutaryl-CoA(5-) + H+ -> crotonoyl-CoA(4-) + CO2 + FADH2  (cytosol)
   Genes: (Psychrobacter_glaciei_A18_bc62__testmultiplegenomes.RAST.CDS.151 or Psychrobacter_glaciei_A18_bc62__testmultiplegenomes.RAST.CDS.2530 or Psychrobacter_glaciei_A18_bc62__testmultiplegenomes.RAST.CDS.1350 or Psychrobacter_glaciei_A18_bc62__testmultiplegenomes.RAST.CDS.1549 or Psychrobacter_glaciei_A18_bc62__testmultiplegenomes.RAST.CDS.1496 or Psychrobacter_glaciei_A18_bc62__testmultiplegenomes.RAST.CDS.748 or Psychrobacter_glaciei_A18_bc62__testmultiplegenomes.RAST.CDS.2690) or Psychrobacter_glaciei_A18_bc62__testmultiplegenomes.RAST.CDS.763

4. Hydroxymethylglutaryl-CoA lyase, EC 4.1.3.4
   Hydroxymethylglutaryl-CoA -> Acetoacetate + Acetyl-CoA  (cytosol)
   Genes: Psychrobacter_glaciei_A18_bc62__testmultiplegenomes.RAST.CDS.2270

5. acetoacetyl-CoA reductase reversible
   Acetoacetyl-CoA + H+ + NADPH -> (S)-3-hydroxybutanoyl-CoA(4-) + NADP+  (cytosol)
   Genes: Psychrobacter_glaciei_A18_bc62__testmultiplegenomes.RAST.CDS.1216

6. (S)-3-Hydroxybutanoyl-coa[c] 3-epimerase
   (S)-3-hydroxybutanoyl-CoA(4-) <-> (R)-3-hydroxybutanoyl-CoA(4-)  (cytosol)
   Genes: Psychrobacter_glaciei_A18_bc62__testmultiplegenomes.RAST.CDS.41 or Psychrobacter_glaciei_A18_bc62__testmultiplegenomes.RAST.CDS.750

7. succinate-semialdehyde dehydrogenase (NAD), reversible
   H2O + NAD+ + Succinic semialdehyde <-> 2 H+ + NADH + Succinate  (cytosol)
   Genes: Psychrobacter_glaciei_A18_bc62__testmultiplegenomes.RAST.CDS.454 or Psychrobacter_glaciei_A18_bc62__testmultiplegenomes.RAST.CDS.773

8. succinate-semialdehyde dehydrogenase (NADP), reversible
   H2O + NADP+ + Succinic semialdehyde <-> 2 H+ + NADPH + Succinate  (cytosol)
   Genes: Psychrobacter_glaciei_A18_bc62__testmultiplegenomes.RAST.CDS.767